CTP biosynthesis via salvage pathway in Antarcticibacterium arcticum

Class: Pyrimidine metabolism. Proteins placed by automatic annotation (unreviewed entries).

Sub-pathway: CTP from cytidine
Step 1 of 3: uridine/cytidine kinase (EC 2.7.1.48). Genes: FK178_06500 (A0A5B8YHI4)
  cytidine + ATP = CMP + ADP + H(+) [RHEA:24674]
  uridine + ATP = UMP + ADP + H(+) [RHEA:16825]
